Basal transcription factors - Diospyros lotus (date-plum)
KEGG pathway dlt03022
Organism: Diospyros lotus (date-plum) (Eukaryotes > Plants > Eudicots > Ebony family)
Genes are placed on KEGG's reference pathway by orthology. The organism may not use every step.
Only part of this genome's gene assignments is listed here.
Class: Genetic Information Processing > Transcription

## Genes
  127792876: cyclin-dependent kinase D-3 [K02202; EC 2.7.11.22, 2.7.11.23]
  127796791: TATA-box-binding protein isoform X1 [K03120]
  127794267: transcription initiation factor TFIID subunit 12b-like [K03126]
  127793224: transcription initiation factor TFIID subunit 2 isoform X1 [K03128]
  127786840: transcription initiation factor TFIID subunit 4b-like isoform X1 [K03129]
  127807585: transcription initiation factor TFIID subunit 4b-like isoform X1 [K03129]
  127813381: transcription initiation factor TFIID subunit 5 [K03130]
  127791876: transcription initiation factor TFIID subunit 6 [K03131]
  127812241: transcription initiation factor TFIID subunit 7 [K03132]
  127796364: transcription initiation factor TFIID subunit 10 [K03134]
  127798697: transcription initiation factor TFIID subunit 11 [K03135]
  127806094: transcription initiation factor TFIIE subunit alpha [K03136]
  127787216: transcription initiation factor TFIIE subunit beta [K03137]
  127807832: transcription initiation factor TFIIF subunit alpha [K03138]
  127811321: general transcription and DNA repair factor IIH subunit TFB1-3-like isoform X1 [K03141]
  127797536: general transcription factor IIH subunit 2 isoform X1 [K03142]
  127807330: general transcription and DNA repair factor IIH subunit TFB4 [K03143]
  127795231: general transcription and DNA repair factor IIH subunit TFB2 isoform X1 [K03144]
  127812552: cyclin-H1-1 isoform X1 [K06634]
  127806150: uncharacterized protein LOC127806150 [K10842]
  127786870: general transcription and DNA repair factor IIH helicase subunit XPB1 [K10843; EC 5.6.2.4]
  127797575: general transcription and DNA repair factor IIH helicase subunit XPD isoform X1 [K10844; EC 5.6.2.3]
  127813855: general transcription and DNA repair factor IIH subunit TFB5 [K10845]
